Organism: Ananas comosus
Source: MapMan bin assignment (PLAZA 5.0)

Genes assigned to this bin (10):
Aco028377, LOC109728657, Aco024025, LOC109712967, LOC109720599, Aco002910, Aco017944, LOC109703529, Aco000969, Aco028378

MapMan bin: Solute transport > carrier-mediated transport > APC superfamily > NCS-2 family > solute transporter (NAT)
Identifier: 24.2.3.3.2
Parent bin: Solute transport > carrier-mediated transport > APC superfamily > NCS-2 family
